Betaine biosynthesis via choline pathway in Charadrius vociferus

Class: Amine and polyamine biosynthesis. Proteins placed by automatic annotation (unreviewed entries).

Sub-pathway: betaine aldehyde from choline (cytochrome c reductase route)
Step 1 of 1: choline dehydrogenase (EC 1.1.99.1). Genes: N301_13848 (A0A0A0AAG3)
  choline + A = betaine aldehyde + AH2 [RHEA:17433]
